L-alanine degradation via transaminase pathway in Heligmosomoides polygyrus

Class: Amino-acid degradation. Proteins placed by automatic annotation (unreviewed entries).

Sub-pathway: pyruvate from L-alanine
Step 1 of 1: alanine transaminase (EC 2.6.1.2). Genes: A0A183F3R9, A0A183GFR1
  L-alanine + 2-oxoglutarate = pyruvate + L-glutamate [RHEA:19453]
